L-homocysteine biosynthesis in Thauera propionica

Class: Amino-acid biosynthesis. Proteins placed by automatic annotation (unreviewed entries).

Sub-pathway: L-homocysteine from S-adenosyl-L-homocysteine
Step 1 of 1: adenosylhomocysteinase (EC 3.13.2.1). Genes: ahcY (CGK74_00990, A0A235F426)
  S-adenosyl-L-homocysteine + H2O = L-homocysteine + adenosine [RHEA:21708]
